alpha-Linolenic acid metabolism - Salinirubellus salinus
KEGG pathway ssai00592
Organism: Salinirubellus salinus (Prokaryotes > Archaea > Methanobacteriota > Salinirubellus)
Projected from a reference pathway through KEGG orthologs, so not all of it need apply to this organism.
Class: Metabolism > Lipid metabolism

Reactions
- 3-Oxo-OPC8-CoA => OPC6-CoA. OPC6-CoA + Acetyl-CoA <=> CoA + 3-Oxo-OPC8-CoA (R07891, EC 2.3.1.16). Catalysed by acetyl-CoA acyltransferase: N0B31_06590, N0B31_07685.
- 3-Oxo-OPC6-CoA => OPC4-CoA. OPC4-CoA + Acetyl-CoA <=> CoA + 3-Oxo-OPC6-CoA (R07895, EC 2.3.1.16). Catalysed by acetyl-CoA acyltransferase: N0B31_06590, N0B31_07685.
- 3-Oxo-OPC4-CoA => (+)-7-Isojasmonic acid CoA. (+)-7-Isojasmonic acid CoA + Acetyl-CoA <=> CoA + 3-Oxo-OPC4-CoA (R07899, EC 2.3.1.16). Catalysed by acetyl-CoA acyltransferase: N0B31_06590, N0B31_07685.
